Pentose and glucuronate interconversion in Paracoccus solventivorans

Class: Carbohydrate metabolism. Proteins placed by automatic annotation (unreviewed entries).

Member: mannonate dehydratase (EC 4.2.1.8). Genes: uxuA (SAMN05444389_104155, A0A1M7GIS9)
  D-mannonate = 2-dehydro-3-deoxy-D-gluconate + H2O [RHEA:20097]
